Tetrahydrofolate biosynthesis in Marinisporobacter balticus

Class: Cofactor biosynthesis. Proteins placed by automatic annotation (unreviewed entries).

Sub-pathway: 2-amino-4-hydroxy-6-hydroxymethyl-7,8-dihydropteridine diphosphate from 7,8-dihydroneopterin triphosphate
Step 3 of 4: dihydroneopterin aldolase (EC 4.1.2.25). Genes: EV214_11346 (A0A4R2KK89)
  7,8-dihydroneopterin = 6-hydroxymethyl-7,8-dihydropterin + glycolaldehyde [RHEA:10540]
Step 4 of 4: 2-amino-4-hydroxy-6-hydroxymethyldihydropteridine diphosphokinase (EC 2.7.6.3). Genes: EV214_11347 (A0A4R2KNU9)
  6-hydroxymethyl-7,8-dihydropterin + ATP = (7,8-dihydropterin-6-yl)methyl diphosphate + AMP + H(+) [RHEA:11412]

Sub-pathway: 7,8-dihydrofolate from 2-amino-4-hydroxy-6-hydroxymethyl-7,8-dihydropteridine diphosphate and 4-aminobenzoate
Step 1 of 2: dihydropteroate synthase (EC 2.5.1.15). Genes: EV214_11345 (A0A4V2SB80)
  (7,8-dihydropterin-6-yl)methyl diphosphate + 4-aminobenzoate = 7,8-dihydropteroate + diphosphate [RHEA:19949]
